MapMan bin: Protein biosynthesis > organelle machinery > translation termination > peptide chain release factor (PrfA)
Species: Capsicum annuum
Database: MapMan bin assignment (PLAZA 5.0)
Identifier: 17.7.5.1
Parent bin: Protein biosynthesis > organelle machinery > translation termination

Genes assigned to this bin (2):
- CAN.G173.3
- CAN.G1777.1
